# Exopolysaccharide biosynthesis - Actinoalloteichus hoggarensis
KEGG pathway ahg00543
Organism: Actinoalloteichus hoggarensis (Prokaryotes > Bacteria > Actinomycetota > Actinoalloteichus)
Derived from the reference map by orthology, which does not show that the pathway is active here.
Class: Metabolism > Glycan biosynthesis and metabolism

Extracellular polysaccharides or exopolysaccharides (EPS) are diverse macromolecules synthesized by microorganisms and secreted into the surrounding environment. Major parts of biofilms for bacterial communities are formed by exopolysaccharides, such as colonic acid, alginate, Psl polysaccharide, poly-N-acetyl-glucosamine and vibrio polysaccharide. Other examples of EPSs include amylovoran and stewartan in plant-pathogenic bacteria, as well as industrially used xanthan.

Genes:
  wecA (AHOG_06745): Decaprenyl-phosphate N-acetylglucosaminephosphotransferase [K02851; EC 2.7.8.33, 2.7.8.35]
  patA (AHOG_01695): Peptidoglycan O-acetyltransferase [K19294]
  AHOG_01710: hypothetical protein [K19295]
  AHOG_00355: Acyltransferase family protein [K16568]
